Fatty acid biosynthesis in Mycobacterium shigaense

Class: Lipid metabolism. Proteins placed by automatic annotation (unreviewed entries).

Member: mycobacterial beta-ketoacyl-[acyl carrier protein] synthase III (EC 2.3.1.301). Genes: fabH (MSG_00757, A0A1Z4ED95)
  dodecanoyl-CoA + malonyl-[ACP] + H(+) = 3-oxotetradecanoyl-[ACP] + CO2 + CoA [RHEA:43640]
Other members. Genes: MSG_01618 (A0A1Z4EFP1), pks11_1 (MSG_02339, A0A1Z4EHN6), pks10_1 (MSG_02333, A0A1Z4EHP7), pks11_2 (MSG_02478, A0A1Z4EI57), acpM (MSG_03169, A0A1Z4EK12)
